L-alanine degradation via transaminase pathway in Cettia cetti

Class: Amino-acid degradation. Proteins placed by automatic annotation (unreviewed entries).

Sub-pathway: pyruvate from L-alanine
Step 1 of 1: alanine transaminase (EC 2.6.1.2). Genes: Gpt2 (CETCET_R05486, A0A7L3Q9G2)
  L-alanine + 2-oxoglutarate = pyruvate + L-glutamate [RHEA:19453]
